# Protein biosynthesis > ribosome biogenesis > rRNA biosynthesis > ITS2 rRNA removal > polynucleotide kinase (GRC3)

Organism: Glycine max
Source: MapMan bin assignment (MapMan store resource 533)

Genes assigned to this bin (4):
- LOC100775314 (polynucleotide 5'-hydroxyl-kinase NOL9)
- LOC100793271 (polynucleotide 5'-hydroxyl-kinase NOL9)
- LOC100818392 (polynucleotide 5'-hydroxyl-kinase NOL9)
- LOC100818579 (polynucleotide 5'-hydroxyl-kinase NOL9)

Identifier: 17.1.1.9.2
Parent bin: Protein biosynthesis > ribosome biogenesis > rRNA biosynthesis > ITS2 rRNA removal
